AMP biosynthesis via de novo pathway in Epibacterium ulvae

Class: Purine metabolism. Proteins placed by automatic annotation (unreviewed entries).

Sub-pathway: AMP from IMP
Step 1 of 2: adenylosuccinate synthase (EC 6.3.4.4). Genes: purA (SAMN04488118_102140, A0A1G5PVM2)
  IMP + L-aspartate + GTP = N(6)-(1,2-dicarboxyethyl)-AMP + GDP + phosphate + 2 H(+) [RHEA:15753]
Step 2 of 2: adenylosuccinate lyase (EC 4.3.2.2). Genes: SAMN04488118_102490 (A0A1G5Q1X5)
  N(6)-(1,2-dicarboxyethyl)-AMP = fumarate + AMP [RHEA:16853]
  (2S)-2-[5-amino-1-(5-phospho-beta-D-ribosyl)imidazole-4-carboxamido]succinate = 5-amino-1-(5-phospho-beta-D-ribosyl)imidazole-4-carboxamide + fumarate [RHEA:23920]
